A KEGG organism pathway
Organism: Cynara cardunculus var. scolymus (artichoke) (Eukaryotes > Plants > Eudicots > Daisy family)
The steps and any description are KEGG's general ones. This genome's genes are matched to them by orthology.

[Reactions]
* 1-Methylxanthine => 1-Methyluric acid. 1-Methylxanthine + H2O + Oxygen <=> 1-Methyluric acid + Hydrogen peroxide (R07942, EC 1.17.3.2). Catalysed by xanthine dehydrogenase/oxidase: LOC112511831 (112511831).
* 1,3,7-Trimethyluric acid => 3,6,8-Trimethylallantoin. 1,3,7-Trimethyluric acid + Oxygen + 2 H2O <=> 3,6,8-Trimethylallantoin + CO2 + Hydrogen peroxide (R07981, EC 1.7.3.3). Catalysed by urate oxidase: 112524727.
* 1,7-Dimethylxanthine => 1,7-Dimethyluric acid. 1,7-Dimethylxanthine + Oxygen + H2O <=> 1,7-Dimethyluric acid + Hydrogen peroxide (R07977, EC 1.17.3.2). Catalysed by xanthine dehydrogenase/oxidase: LOC112511831.
* Theobromine => 3,7-Dimethyluric acid. Theobromine + H2O + Oxygen <=> 3,7-Dimethyluric acid + Hydrogen peroxide (R07978, EC 1.17.3.2). Catalysed by xanthine dehydrogenase/oxidase: LOC112511831.
* 7-Methylxanthine => 7-Methyluric acid. 7-Methylxanthine + Oxygen + H2O <=> 7-Methyluric acid + Hydrogen peroxide (R07979, EC 1.17.3.2). Catalysed by xanthine dehydrogenase/oxidase: LOC112511831.

Name of this pathway: Caffeine metabolism - Cynara cardunculus var. scolymus (artichoke)
KEGG pathway ccav00232
Class: Metabolism > Biosynthesis of other secondary metabolites
